# Mageeibacillus indolicus UPII9-5

Carbohydrate-active enzymes of this genome, by CAZy family (locus or protein name [GenBank protein]).
Taxonomy ID: 699246
Lineage: cellular organisms; Bacteria; Bacillati; Bacillota; Clostridia; Eubacteriales; Oscillospiraceae; Mageeibacillus; Mageeibacillus indolicus
Glycoside Hydrolases (GH) in 14 proteins; GlycosylTransferases (GT) in 13 proteins; Carbohydrate Esterases (CE) in 3 proteins; Carbohydrate-Binding Modules (CBM) in 3 proteins

GH3
  HMPREF0868_0311 [ADC91427.1]
  HMPREF0868_0312 [ADC90594.1]
GH13
  HMPREF0868_0185 (fragment) [ADC91848.1]
GH23
  HMPREF0868_1205 [ADC91579.1]
GH29
  HMPREF0868_1078 [ADC91055.1]
GH31
  HMPREF0868_0228 [ADC90533.1]
  HMPREF0868_0812 [ADC90778.1]
GH65
  α-glucobiose α-glucan phosphorylase (MiGP; HMPREF0868_0806) [ADC90669.1]
GH73
  HMPREF0868_1565 [ADC90782.1]
GH77
  HMPREF0868_1241 (MalQ) [ADC91092.1]
GHnc
  HMPREF0868_0111 [ADC91124.1]
GT2
  HMPREF0868_1442 [ADC90898.1]
  HMPREF0868_0486 [ADC91804.1]
  HMPREF0868_1583 [ADC90378.1]
  HMPREF0868_0418 [ADC90569.1]
  HMPREF0868_1101 [ADC91039.1]
GT4+GT26
  HMPREF0868_1601 [ADC90516.1]
GT5
  HMPREF0868_0788 (GlgA) [ADC91332.1]
GT28
  HMPREF0868_0341 (MurG) [ADC90938.1]
GT35
  HMPREF0868_0559 (GlgP) [ADC90523.1]
GT51
  HMPREF0868_0031 [ADC90329.1]
GT119
  HMPREF0868_0340 [ADC91787.1]
  HMPREF0868_0606 [ADC90749.1]
CE2
  HMPREF0868_0577 [ADC90443.1]
CE4
  HMPREF0868_0816 [ADC90911.1]
CE9
  HMPREF0868_0504 (NagA) [ADC91758.1]
CBM48+GH13
  HMPREF0868_1598 (PulA) [ADC91636.1]
  HMPREF0868_0785 [ADC90352.1]
CBM48+GH13+GH13
  HMPREF0868_0180 (PulA) [ADC90491.1]